Organism: Zea mays P39
Source: MaizeGDB_E2P2_P39 E2P2 pathway table (computationally predicted pathway/genome database)

Reactions in order:
1. L-glutamate + L-cysteine + ATP => γ-L-glutamyl-L-cysteine + ADP + phosphate + H+ (EC 6.3.2.2)
   enzyme: glutamate--cysteine ligase, encoded by Zm00040ab251500, Zm00040ab282260, Zm00040ab378260
2. glycine + γ-L-glutamyl-L-cysteine + ATP => glutathione + ADP + phosphate + H+ (EC 6.3.2.3)
   enzyme: glutathione synthase, encoded by Zm00040ab123050, Zm00040ab123110, Zm00040ab123140, Zm00040ab123180, Zm00040ab123250, Zm00040ab147680

Genes (9): Zm00040ab251500, Zm00040ab282260, Zm00040ab378260, Zm00040ab123050, Zm00040ab123110, Zm00040ab123140, Zm00040ab123180, Zm00040ab123250, Zm00040ab147680

Pathway name: glutathione biosynthesis

Identifier: GLUTATHIONESYN-PWY
Pathway class: Reductant Biosynthesis
Part of: γ-glutamyl cycle
Evidence in the reference record: experimental

Summary (from the reference record of this pathway):
General background: The tripeptide thiol glutathione (GSH; L-γ-glutamyl-L-cysteinylglycine) is ubiquitous in the vast majority of organisms. It is considered the most abundant low-molecular weight plant thiol reaching concentrations up to 2-3 mM in the cytoplasm [PMID 11489184]. In plants glutathione is linked to many processes, particularly to such involved in protection against a variety of environmental stresses [PMID 1530873]. Glutathione is an antioxidant that counteracts reactive oxygen species thus reducing oxidative stress. It is recognized as a major player in detoxifying xenobiotics [PMID 16665956] by forming less reactive or storage conjugates catalyzed by GHS S-transferases [PMID 15012285]. Glutathione has also been reported to detoxify air pollutants such as ozone and sulfur dioxide [PMID 16668420]. GHS is discussed as important storage form of reduced sulfur regulating inter-organ sulfur allocation and its biosynthesis seems to be coupled with the sulfate assimilation pathway (see sulfate reduction II (assimilatory)) [PMID 12481075]. Moreover, glutathione appears to act as signaling compound and its homeostasis is crucial for various pathways involved in cellular defense and sulfur metabolism [PMID 11997376]. Another main function of glutathione is to dispose supra-optimal concentrations of heavy metals such as cadmium that might affect enzyme functions and metabolic networks in plants. As a precursor for phytochelatin, the principal metal-binding agent in plants, glutathione is considered a vital component for the detoxification of heavy metals [PMID 16594069] [PMID 11402187]. About the pathway: The biosynthesis of glutathione is universally catalyzed in all organisms by two enzymes, glutamate-cysteine ligase [PMID 7937837] [PMID 15180996] regarded as the rate-limiting step of the pathway [PMID 1112810] and glutathione synthetase [PMID 8612643] [PMID 8914526] [PMID 15302873]. Those two steps comprise the conversion of L- glutamate, L-cysteine, glycine and 2 ATP to glutathione. The regulation of the plant enzymes is unlike those reported from other eucaryotes. For the glutamate-cysteine ligase a conformational change has been observed as means to modify enzyme activities in response to redox conditions. That differs from mammalian enzymes that regulate activity through a regulatory subunit of the enzyme [PMID 15180996].
